# Protein processing in endoplasmic reticulum - Sinocyclocheilus rhinocerous
KEGG pathway srx04141
Organism: Sinocyclocheilus rhinocerous (Eukaryotes > Animals > Fishes > Cypriniformes)
Genes are placed on KEGG's reference pathway by orthology. The organism may not use every step.
Class: Genetic Information Processing > Folding, sorting and degradation

The endoplasmic reticulum (ER) is a subcellular organelle where proteins are folded with the help of lumenal chaperones. Newly synthesized peptides enter the ER via the sec61 pore and are glycosylated. Correctly folded proteins are packaged into transport vesicles that shuttle them to the Golgi complex. Misfolded proteins are retained within the ER lumen in complex with molecular chaperones. Proteins that are terminally misfolded bind to BiP and are directed toward degradation through the proteasome in a process called ER-associated degradation (ERAD). Accumulation of misfolded proteins in the ER causes ER stress and activates a signaling pathway called the unfolded protein response (UPR). In certain severe situations, however, the protective mechanisms activated by the UPR are not sufficient to restore normal ER function and cells die by apoptosis.

[Interactions and regulation (reference wiring, genes placed by orthology)]
  sec13 group (sec13, sec31b, sec31a, 107719942 [SEC13], 107720384 [SEC31], 107732750 [SEC31]) binds sec23a group (sec23a, sec23b, sec24a, sec24d, 107734238 [SEC23], 107753900 [SEC23], 107729318 [SEC24], 107731363 [SEC24], 107740605 [SEC24], 107743336 [SEC24], 107749843 [SEC24], 107755462 [SEC24], 107757847 [SEC24]) and sar1aa group (sar1aa, 107708324 [SAR1], 107713617 [SAR1], 107757866 [SAR1]).
  107725280 [PREB]/107737028 [PREB] activates sar1aa group.
  ero1a/ero1b/107723685 [ERO1L] activates p4hb group (p4hb, pdia4, txndc5, 107710009 [PDIA1], 107741760 [PDIA4], 107726466 [PDIA6], 107732640 [PDIA6], 107730007 [TXNDC5]).
  bcap31 group (bcap31, 107743126 [BCAP31], 107708022 [BCAP29], 107729146 [BCAP29]) binds the complex of ssr1 group (ssr1, ssr2, 107756852 [SSR1], 107748705 [SSR2], 107711770 [SSR3], 107745421 [SSR3], 107737640 [SSR4], 107741342 [SSR4]) + sec61a1a group (sec61a1a, sec61g, 107713494 [SEC61A], 107748391 [SEC61A], 107750248 [SEC61A], 107706198 [SEC61B], 107723518 [SEC61B], 107758289 [SEC61G]).
  svip inhibits ubxn1 group (ubxn1, ubxn4, ubxn8, 107742702 [UBXN2A], 107750080 [UBXN2A], 107717977 [UBXN6], 107719551 [UBXN6], 107737635 [NSFL1C], 107741325 [NSFL1C]) and nploc4/107755457 [NPLOC4].
  svip binds 107708640 [VCP]/107714114 [VCP]/107746855 [VCP].
  ubxn1 group binds 107708640 [VCP]/107714114 [VCP]/107746855 [VCP].
  nploc4/107755457 [NPLOC4] binds 107708640 [VCP]/107714114 [VCP]/107746855 [VCP] and 107713022 [UFD1]/107714583 [UFD1].
  107733739 [EIF2AK3]/107747580 [EIF2AK3] activates 107707695 [EIF2S1] group (107707695 [EIF2S1], 107726707 [EIF2S1], 107732494 [EIF2S1], 107752763 [EIF2S1]) by phosphorylation.
  107733739 [EIF2AK3]/107747580 [EIF2AK3] activates 107716922 [NFE2L2]/107725823 [NFE2L2]/107740600 [NFE2L2].
  107707695 [EIF2S1] group activates atf4b group (atf4b, 107705915 [ATF4], 107710053 [ATF4], 107737987 [ATF4]).
  atf4b group activates ddit3.
  ddit3 inhibits 107711715 [BCL2] group (107711715 [BCL2], 107727540 [BCL2], 107729657 [BCL2], 107757715 [BCL2]).
  107716922 [NFE2L2]/107725823 [NFE2L2]/107740600 [NFE2L2] activates ddit3.
  wfs1b/107742510 [WFS1]/107749704 [WFS1] inhibits 107710557 [ATF6A] group (107710557 [ATF6A], 107726471 [ATF6A], 107724634 [ATF6B], 107726167 [ATF6B]).
  107710557 [ATF6A] group activates ddit3.
  ern2 group (ern2, ern1, 107722925 [ERN1], 107757085 [ERN1]) activates traf2b group (traf2b, 107709841 [TRAF2], 107715537 [TRAF2], 107715757 [TRAF2], 107725098 [TRAF2], 107746475 [TRAF2]).
  traf2b group activates map3k5/107705646 [MAP3K5]/107755537 [MAP3K5].
  map3k5/107705646 [MAP3K5]/107755537 [MAP3K5] activates 107712243 [MAP2K7]/107718577 [MAP2K7].
  107712243 [MAP2K7]/107718577 [MAP2K7] activates mapk8a group (mapk8a, mapk9, 107709004 [JNK], 107719076 [JNK], 107720002 [JNK], 107749009 [JNK], 107749917 [JNK]).
  107711715 [BCL2] group inhibits baxa group (baxa, 107720019 [BAX], 107727097 [BAX], 107729426 [BAX], 107729452 [BAX], 107729453 [BAX], 107730087 [BAX], 107730726 [BAX], 107730775 [BAX]).
  baxa group activates capn1 group (capn1, capn12, capn8, 107722661 [CAPN1], 107723851 [CAPN1], 107732416 [CAPN1], 107734280 [CAPN1], 107755342 [CAPN1], 107758230 [CAPN1], 107722658 [CAPN2], 107722663 [CAPN2], 107722669 [CAPN2], 107724584 [CAPN2], 107734257 [CAPN2], 107755344 [CAPN2], 107755345 [CAPN2], 107755925 [CAPN2]).

[Genes]
  107705201: dnaJ homolog subfamily C member 5-like [K09525]
  107705275: membrane-bound transcription factor site-2 protease-like [K07765; EC 3.4.24.85]
  107705351: ribosome-binding protein 1 [K14000]
  erlec1 (107705415): endoplasmic reticulum lectin 1 isoform X1 [K14008]
  107705646: mitogen-activated protein kinase kinase kinase 5-like isoform X1 [K04426; EC 2.7.11.25]
  107705666: ER degradation enhancer, mannosidase alpha-like 2 [K10085]
  107705745: dolichyl-diphosphooligosaccharide--protein glycosyltransferase subunit STT3B [K07151; EC 2.4.99.18]
  107705812: dnaJ homolog subfamily A member 2-like [K09503]
  107705915: cyclic AMP-dependent transcription factor ATF-4-like isoform X1 [K04374]
  107706079: UDP-glucose:glycoprotein glucosyltransferase 1-like [K11718; EC 2.4.1.-]
  dnajc3a (107706087): dnaJ homolog subfamily C member 3 [K09523]
  107706198: protein transport protein SEC61 subunit beta [K09481]
  107706392: translocation protein SEC62 [K12275]
  107706573: E3 ubiquitin-protein ligase RNF5-like [K10666; EC 2.3.2.27]
  107706614: ubiquitin-conjugating enzyme E2 G2-like [K04555; EC 2.3.2.23]
  ero1b (107706893): ERO1-like protein beta isoform X1 [K10976; EC 1.8.4.-]
  ube2j2 (107706988): ubiquitin-conjugating enzyme E2 J2 [K04554; EC 2.3.2.23]
  107707053: dnaJ homolog subfamily C member 3-like isoform X1 [K09523]
  ube2g1b (107707137): ubiquitin-conjugating enzyme E2 G1-like [K10575; EC 2.3.2.23]
  mapk8a (107707207): mitogen-activated protein kinase 8B isoform X1 [K04440; EC 2.7.11.24]
  107707369: dnaJ homolog subfamily B member 12-like isoform X1 [K09518]
  107707695: translation initiation factor 2 subunit 1 [K03237]
  107707743: F-box only protein 6-like isoform X1 [K10100]
  107708022: B-cell receptor-associated protein 29 [K28771]
  107708324: GTP-binding protein SAR1b-like [K07953; EC 3.6.5.-]
  107708640: transitional endoplasmic reticulum ATPase [K13525]
  ube4b (107708838): ubiquitin conjugation factor E4 B isoform X1 [K10597; EC 2.3.2.27]
  ube2d1b (107708927): ubiquitin-conjugating enzyme E2 D4-like [K06689; EC 2.3.2.23]
  107709004: mitogen-activated protein kinase 8-like isoform X1 [K04440; EC 2.7.11.24]
  man1b1b (107709694): endoplasmic reticulum mannosyl-oligosaccharide 1,2-alpha-mannosidase-like [K23741; EC 3.2.1.209]
  derl2 (107709760): derlin-2 isoform X1 [K13989]
  107709841: TNF receptor-associated factor 2-like [K03173; EC 2.3.2.27]
  107710009: protein disulfide-isomerase-like [K09580; EC 5.3.4.1]
  107710053: cyclic AMP-dependent transcription factor ATF-4-like [K04374]
  p4hb (107710277): protein disulfide-isomerase isoform X1 [K09580; EC 5.3.4.1]
  107710433: dnaJ homolog subfamily C member 5-like [K09525]
  107710557: cyclic AMP-dependent transcription factor ATF-6 alpha-like [K09054]
  sec61a1a (107711044): protein transport protein SEC61 subunit alpha [K10956]
  107711069: protein OS-9 [K10088]
  107711093: phospholipase A-2-activating protein [K14018]
  107711204: dnaJ homolog subfamily B member 1-like [K09507]
  107711304: protein disulfide-isomerase A3-like [K08056; EC 5.3.4.1]
  107711520: mannosyl-oligosaccharide glucosidase-like [K01228; EC 3.2.1.106]
  107711715: apoptosis regulator Bcl-2-like [K02161]
  107711770: translocon-associated protein subunit gamma [K13251]
  derl3 (107711881): derlin-3 [K13989]
  107712243: dual specificity mitogen-activated protein kinase kinase 7-like isoform X1 [K04431; EC 2.7.12.2]
  107712247: mannosyl-oligosaccharide 1,2-alpha-mannosidase IB-like [K01230; EC 3.2.1.113]
  107712369: ubiquitin-conjugating enzyme E2 G1-like isoform X1 [K10575; EC 2.3.2.23]
  107712549: alpha-crystallin A chain [K09541]
  107713022: ubiquitin fusion degradation protein 1 homolog [K14016]
  ube2g2 (107713093): ubiquitin-conjugating enzyme E2 G2 [K04555; EC 2.3.2.23]
  107713435: heat shock cognate 71 kDa protein-like [K03283]
  cryaba (107713461): alpha-crystallin B chain-like [K09542]
  107713494: protein transport protein SEC61 subunit alpha [K10956]
  107713500: ER degradation enhancer, mannosidase alpha-like 1 [K10084]
  sec24a (107713614): protein transport protein SEC24 [K14007]
  107713617: GTP-binding protein SAR1b-like [K07953; EC 3.6.5.-]
  cul1a (107713664): cullin-1-like [K03347]
  107713681: dolichyl-diphosphooligosaccharide---protein glycosyltransferase subunit DAD1/OST2 [K12668]
  107713794: dolichyl-diphosphooligosaccharide--protein glycosyltransferase subunit STT3B-like [K07151; EC 2.4.99.18]
  107713850: mannosyl-oligosaccharide 1,2-alpha-mannosidase IA-like [K01230; EC 3.2.1.113]
  107714114: transitional endoplasmic reticulum ATPase-like [K13525]
  107714267: translocating chain-associated membrane protein 1 [K14010]
  107714487: ubiquitin-conjugating enzyme E2 J2-like isoform X1 [K04554; EC 2.3.2.23]
  107714495: dolichyl-diphosphooligosaccharide---protein glycosyltransferase subunit 1 (ribophorin I) [K12666]
  107714583: ubiquitin fusion degradation protein 1 homolog isoform X1 [K14016]
  krtcap2 (107714714): keratinocyte-associated protein 2 [K28202]
  107714924: Derlin-1 [K11519]
  107714985: ubiquitin-conjugating enzyme E2 J2-like [K04554; EC 2.3.2.23]
  dnajb12b (107715202): dnaJ homolog subfamily B member 12 [K09518]
  sec31b (107715455): protein transport protein SEC31 [K14005]
  107715537: TNF receptor-associated factor 2-like [K03173; EC 2.3.2.27]
  107715739: ribosome-binding protein 1 [K14000]
  107715757: TNF receptor-associated factor 2-like isoform X1 [K03173; EC 2.3.2.27]
  ubxn8 (107715867): UBX domain-containing protein 8 [K24351]
  sec31a (107715884): protein transport protein SEC31 [K14005]
  ddost (107716121): LOW QUALITY PROTEIN: dolichyl-diphosphooligosaccharide--protein glycosyltransferase 48 kDa subunit [K12670]
  107716349: dnaJ homolog subfamily B member 12-like [K09518]
  107716684: dnaJ homolog subfamily C member 5-like isoform X1 [K09525]
  107716732: protein disulfide-isomerase A3-like [K08056; EC 5.3.4.1]
  107716785: dnaJ homolog subfamily B member 2-like isoform X1 [K09508]
  107716922: nuclear factor erythroid 2-related factor 2-like [K05638]
  107717106: ubiquitin-conjugating enzyme E2 D4-like [K06689; EC 2.3.2.23]
  107717161: calreticulin-like [K08057]
  rad23ab (107717165): UV excision repair protein RAD23 homolog B-like [K10839]
  rnf185 (107717344): E3 ubiquitin-protein ligase RNF185 isoform X1 [K10666; EC 2.3.2.27]
  107717402: lectin, mannose-binding 2 [K10082]
  syvn1 (107717405): LOW QUALITY PROTEIN: E3 ubiquitin-protein ligase synoviolin [K10601; EC 2.3.2.27]
  107717559: ER degradation enhancer, mannosidase alpha-like 3 [K10086]
  107717761: UV excision repair protein RAD23 homolog B-like [K10839]
  107717863: oligosaccharyltransferase complex subunit OSTC [K26501]
  107717864: oligosaccharyltransferase complex subunit OSTC [K26501]
  107717977: UBX domain-containing protein 6 [K14011]
  107718098: dnaJ homolog subfamily C member 1-like [K09521]
  107718494: ubiquitin-conjugating enzyme E2 D2 [K06689; EC 2.3.2.23]
  107718577: dual specificity mitogen-activated protein kinase kinase 7-like isoform X1 [K04431; EC 2.7.12.2]
  hspbp1 (107718622): hsp70-binding protein 1-like [K09562]
  107718816: ubiquitin conjugation factor E4 B-like [K10597; EC 2.3.2.27]
  107718856: heat shock 70 kDa protein 4L-like isoform X1 [K09485]
  107719069: lectin, mannose-binding 1 [K10080]
  107719076: mitogen-activated protein kinase 10 isoform X1 [K04440; EC 2.7.11.24]
  107719551: UBX domain-containing protein 6 [K14011]
  mogs (107719770): mannosyl-oligosaccharide glucosidase-like isoform X1 [K01228; EC 3.2.1.106]
  107719809: dnaJ homolog subfamily B member 11 [K09517]
  107719908: dnaJ homolog subfamily C member 5-like isoform X1 [K09525]
  107719942: protein transport protein SEC13 [K14004]
  107720002: mitogen-activated protein kinase 8 isoform X1 [K04440; EC 2.7.11.24]
  107720019: apoptosis regulator BAX-like [K02159]
  107720140: UDP-glucose:glycoprotein glucosyltransferase 2-like [K11718; EC 2.4.1.-]
  107720316: dnaJ homolog subfamily A member 1-like [K09502]
  sec13 (107720356): protein transport protein SEC13 [K14004]
  107720384: protein transport protein SEC31 [K14005]
  ube2d4 (107721096): ubiquitin-conjugating enzyme E2 D4 [K06689; EC 2.3.2.23]
  107721334: SEL1 protein [K14026]
  baxa (107721480): apoptosis regulator BAX-like isoform X1 [K02159]
  107721618: dnaJ homolog subfamily B member 2-like isoform X1 [K09508]
  107721632: alpha-crystallin B chain-like [K09542]
  107721861: dnaJ homolog subfamily C member 5-like isoform X1 [K09525]
  107721932: membrane-bound transcription factor site-2 protease-like [K07765; EC 3.4.24.85]
  107722591: dnaJ homolog subfamily C member 1-like [K09521]
  107722658: calpain-2 catalytic subunit-like [K03853; EC 3.4.22.53]
  107722661: calpain-1 catalytic subunit-like isoform X1 [K01367; EC 3.4.22.52]
  107722663: calpain-2 catalytic subunit-like [K03853; EC 3.4.22.53]
  107722669: calpain-2 catalytic subunit-like isoform X1 [K03853; EC 3.4.22.53]
  ganaba (107722752): neutral alpha-glucosidase AB-like [K05546; EC 3.2.1.207]
  ube2g1a (107722775): ubiquitin-conjugating enzyme E2 G1 isoform X1 [K10575; EC 2.3.2.23]
  107722925: serine/threonine-protein kinase/endoribonuclease IRE1-like [K08852; EC 2.7.11.1, 3.1.26.-]
  edem2 (107723131): LOW QUALITY PROTEIN: ER degradation-enhancing alpha-mannosidase-like protein 2 [K10085]
  107723138: dnaJ homolog subfamily A member 2-like [K09503]
  107723380: dolichyl-diphosphooligosaccharide--protein glycosyltransferase subunit KCP2 [K28202]
  107723518: protein transport protein SEC61 subunit beta [K09481]
  107723609: RING-box protein 1-like [K03868; EC 2.3.2.32]
  107723685: ERO1-like protein alpha [K10950; EC 1.8.4.-]
  107723851: calpain-1 catalytic subunit-like [K01367; EC 3.4.22.52]
  107723933: calreticulin-like [K08057]
  amfra (107723982): E3 ubiquitin-protein ligase AMFR-like [K10636; EC 2.3.2.36]
  rrbp1 (107724390): ribosome-binding protein 1 isoform X1 [K14000]
  107724418: translocating chain-associated membrane protein 1 [K14010]
  107724469: mannosyl-oligosaccharide 1,2-alpha-mannosidase IB-like isoform X1 [K01230; EC 3.2.1.113]
  107724584: calpain-2 catalytic subunit-like [K03853; EC 3.4.22.53]
  107724634: cyclic AMP-dependent transcription factor ATF-6 beta-like [K09049]
  rad23b (107724711): UV excision repair protein RAD23 homolog B-like [K10839]
  107724876: Derlin-2/3 [K13989]
  107725022: protein kinase C substrate 80K-H [K08288]
  107725098: TNF receptor-associated factor 2-like [K03173; EC 2.3.2.27]
  107725280: prolactin regulatory element-binding protein [K14003]
  ern2 (107725381): serine/threonine-protein kinase/endoribonuclease IRE2 [K08852; EC 2.7.11.1, 3.1.26.-]
  ckap4 (107725794): cytoskeleton-associated protein 4 [K13999]
  107725823: nuclear factor erythroid 2-related factor 2-like isoform X1 [K05638]
  hsp90b1 (107726017): endoplasmin [K09487]
  107726167: cyclic AMP-dependent transcription factor ATF-6 beta-like isoform X1 [K09049]
  107726313: dolichyl-diphosphooligosaccharide---protein glycosyltransferase subunit DAD1/OST2 [K12668]
  107726427: membrane-bound transcription factor site-1 protease-like [K08653; EC 3.4.21.112]
  107726458: translocation protein SEC63 homolog [K09540]
  107726466: protein disulfide-isomerase A6-like [K09584; EC 5.3.4.1]
  107726471: cyclic AMP-dependent transcription factor ATF-6 alpha-like [K09054]
  107726621: translocation protein SEC63 homolog isoform X1 [K09540]
  107726678: ubiquilin [K04523]
  107726698: heat shock protein HSP 90-beta-like [K04079]
  107726707: translation initiation factor 2 subunit 1 [K03237]
  107727097: apoptosis regulator BAX-like isoform X1 [K02159]
  107727219: cullin-1-like [K03347]
  pdia4 (107727231): protein disulfide-isomerase A4-like [K09582; EC 5.3.4.1]
  sec61g (107727235): protein transport protein SEC61 subunit gamma and related proteins [K07342]
  107727334: UDP-glucose:glycoprotein glucosyltransferase 1-like isoform X1 [K11718; EC 2.4.1.-]
  107727540: apoptosis regulator Bcl-2-like [K02161]
  man1a1 (107727625): mannosyl-oligosaccharide 1,2-alpha-mannosidase IA-like isoform X1 [K01230; EC 3.2.1.113]
  107727634: dnaJ homolog subfamily C member 5-like isoform X1 [K09525]
  capn1 (107728026): calpain-1 catalytic subunit-like [K01367; EC 3.4.22.52]
  107728111: heat shock protein HSP 90-alpha 1-like [K04079]
  107728271: S-phase kinase-associated protein 1 [K03094]
  107728686: dnaJ homolog subfamily B member 1-like [K09507]
  107729146: B-cell receptor-associated protein 29 [K28771]
  sec23a (107729285): protein transport protein SEC23 [K14006]
  107729318: protein transport protein SEC24 [K14007]
  107729426: apoptosis regulator R1-like [K02159]
  107729452: apoptosis regulator BAX-like [K02159]
  107729453: apoptosis regulator BAX-like [K02159]
  ern1 (107729582): serine/threonine-protein kinase/endoribonuclease IRE1 [K08852; EC 2.7.11.1, 3.1.26.-]
  107729657: apoptosis regulator Bcl-2-like [K02161]
  107729795: mannosyl-oligosaccharide 1,2-alpha-mannosidase IC-like [K01230; EC 3.2.1.113]
  ssr1 (107729946): translocon-associated protein subunit alpha isoform X1 [K13249]
  107729986: dolichyl-diphosphooligosaccharide---protein glycosyltransferase subunit DAD1/OST2 [K12668]
  107730007: thioredoxin domain-containing protein 5-like [K13984; EC 5.3.4.1]
  107730087: apoptosis regulator BAX-like isoform X1 [K02159]
  traf2b (107730336): TNF receptor-associated factor 2 [K03173; EC 2.3.2.27]
  wfs1b (107730573): wolfamin [K14020]
  107730601: heat shock protein HSP 90-alpha 1 [K04079]
  107730604: heat shock protein HSP 90-alpha isoform X1 [K04079]
  107730665: neutral alpha-glucosidase AB-like isoform X1 [K05546; EC 3.2.1.207]
  ubxn1 (107730668): UBX domain-containing protein 1/4 [K24348]
  107730726: apoptosis regulator BAX-like [K02159]
  107730775: apoptosis regulator BAX-like [K02159]
  stt3a (107730945): dolichyl-diphosphooligosaccharide--protein glycosyltransferase subunit STT3A [K07151; EC 2.4.99.18]
  dnajc5aa (107731253): dnaJ homolog subfamily C member 5-like [K09525]
  107731307: E3 ubiquitin-protein ligase RNF185-like [K10666; EC 2.3.2.27]
  107731363: protein transport protein SEC24 [K14007]
  hspbp1 (107731474): hsp70-binding protein 1 [K09562]
  107731500: ubiquitin-conjugating enzyme E2 J1-like [K10578; EC 2.3.2.23]
  tusc3 (107731701): tumor suppressor candidate 3 [K19478]
  107731764: dnaJ homolog subfamily B member 11 [K09517]
  107732277: transmembrane protein 258 [K26502]
  107732416: calpain-1 catalytic subunit-like [K01367; EC 3.4.22.52]
  107732473: protein disulfide-isomerase A3-like [K08056; EC 5.3.4.1]
  107732486: heat shock protein HSP 90-beta [K04079]
  107732494: translation initiation factor 2 subunit 1 [K03237]
  107732557: BAG family molecular chaperone regulator 1-like [K09555]
  107732575: E3 ubiquitin-protein ligase MARCH6-like [K10661; EC 2.3.2.27]
  107732597: heat shock 70 kDa protein 4-like [K09485]
  107732640: protein disulfide-isomerase A6-like [K09584; EC 5.3.4.1]
  sec24d (107732696): protein transport protein SEC24 [K14007]
  107732750: protein transport protein SEC31 [K14005]
  107732760: dnaJ homolog subfamily B member 12-like isoform X1 [K09518]
  sar1aa (107732763): GTP-binding protein SAR1b-like [K07953; EC 3.6.5.-]
  magt1 (107733409): magnesium transporter protein 1 [K19478]
  107733432: LOW QUALITY PROTEIN: calnexin-like [K08054]
  107733527: ubiquitin-conjugating enzyme E2 D4-like [K06689; EC 2.3.2.23]
  mbtps1 (107733569): membrane-bound transcription factor site-1 protease [K08653; EC 3.4.21.112]
  dnajc5gb (107733578): dnaJ homolog subfamily C member 5-like [K09525]
  107733587: protein OS-9 [K10088]
  107733619: UDP-glucose:glycoprotein glucosyltransferase 2-like [K11718; EC 2.4.1.-]
  107733739: eukaryotic translation initiation factor 2-alpha kinase 3-like [K08860; EC 2.7.11.1]
  107733771: ubiquitin-conjugating enzyme E2 D2-like isoform X1 [K06689; EC 2.3.2.23]
  107734238: protein transport protein SEC23 [K14006]
  107734257: calpain-2 catalytic subunit-like [K03853; EC 3.4.22.53]
  107734280: calpain-1 catalytic subunit-like [K01367; EC 3.4.22.52]
  107734414: 78 kDa glucose-regulated protein-like [K09490; EC 5.6.1.10]
  107734415: 78 kDa glucose-regulated protein-like [K09490; EC 5.6.1.10]
  107734417: 78 kDa glucose-regulated protein-like [K09490; EC 5.6.1.10]
  bcap31 (107734501): B-cell receptor-associated protein 31 [K14009]
  ddit3 (107734605): DNA damage-inducible transcript 3 protein isoform X1 [K04452]
  107734672: transmembrane protein 258 [K26502]
  107735561: dnaJ homolog subfamily A member 2-like [K09503]
  107736624: dnaJ homolog subfamily B member 1-like [K09507]
  107736811: endoplasmic reticulum lectin 1 [K14008]
  107736822: Derlin-1 [K11519]
  107736877: ER degradation enhancer, mannosidase alpha-like 3 [K10086]
  107736907: endoplasmic reticulum mannosyl-oligosaccharide 1,2-alpha-mannosidase-like [K23741; EC 3.2.1.209]
  107736961: translocating chain-associated membrane protein 1 [K14010]
  107737028: prolactin regulatory element-binding protein [K14003]
  107737635: UBX domain-containing protein 1 [K14012]
  107737640: translocon-associated protein subunit delta [K04571]
  107737669: dolichyl-diphosphooligosaccharide---protein glycosyltransferase subunit DDOST/WBP1 [K12670]
  107737856: ubiquitin-conjugating enzyme E2 G1-like [K10575; EC 2.3.2.23]
  107737987: cyclic AMP-dependent transcription factor ATF-4-like isoform X1 [K04374]
  107738010: dnaJ homolog subfamily C member 3-like [K09523]
  107738178: translocation protein SEC62 [K12275]
  herpud1 (107738749): homocysteine-responsive endoplasmic reticulum-resident ubiquitin-like domain member 1 protein [K14027]
  107739404: LOW QUALITY PROTEIN: heat shock 70 kDa protein-like [K03283]
  107739439: dnaJ homolog subfamily C member 10-like [K09530; EC 1.8.4.-]
  107739476: E3 ubiquitin-protein ligase parkin-like isoform X1 [K04556; EC 2.3.2.31]
  ssr2 (107739538): translocon-associated protein subunit beta [K13250]
  107739561: peptide-N(4)-(N-acetyl-beta- glucosaminyl)asparagine amidase [K01456; EC 3.5.1.52]
  107739696: ER degradation enhancer, mannosidase alpha-like 3 [K10086]
  man1b1a (107739703): endoplasmic reticulum mannosyl-oligosaccharide 1,2-alpha-mannosidase-like [K23741; EC 3.2.1.209]
  107739740: lectin, mannose-binding 1 [K10080]
  107739892: endoplasmic reticulum lectin 1 [K14008]
  107740022: neutral alpha-glucosidase AB-like [K05546; EC 3.2.1.207]
  sil1 (107740135): nucleotide exchange factor SIL1 [K14001]
  107740310: homocysteine-responsive endoplasmic reticulum-resident ubiquitin-like domain member 1 protein [K14027]
  map3k5 (107740525): LOW QUALITY PROTEIN: mitogen-activated protein kinase kinase kinase 5 [K04426; EC 2.7.11.25]
  107740600: transcription factor NF-E2 45 kDa subunit-like isoform X1 [K05638]
  107740605: protein transport protein SEC24 [K14007]
  atf4b (107740611): cyclic AMP-dependent transcription factor ATF-4-like [K04374]
  ubxn4 (107740723): UBX domain-containing protein 1/4 [K24348]
  107741048: E3 ubiquitin-protein ligase synoviolin-like [K10601; EC 2.3.2.27]
  107741050: lectin, mannose-binding 2 [K10082]
  107741325: UBX domain-containing protein 1 [K14012]
  107741342: translocon-associated protein subunit delta [K04571]
  107741526: ribosome-binding protein 1 [K14000]
  107741709: cullin-1-like [K03347]
  107741739: protein disulfide-isomerase A3-like [K08056; EC 5.3.4.1]
  107741760: protein disulfide-isomerase A4-like [K09582; EC 5.3.4.1]
  txndc5 (107742257): thioredoxin domain-containing protein 5 [K13984; EC 5.3.4.1]
  107742306: selenoprotein S [K14025]
  skp1 (107742439): S-phase kinase-associated protein 1 [K03094]
  107742487: nucleotide exchange factor SIL1 [K14001]
  107742510: wolfamin [K14020]
  107742640: alpha-crystallin A chain-like [K09541]
  107742702: UBX domain-containing protein 2A [K24349]
  107742788: UV excision repair protein RAD23 homolog B-like [K10839]
  107742789: calreticulin-like [K08057]
  107742905: dolichyl-diphosphooligosaccharide---protein glycosyltransferase subunit 2 (ribophorin II) [K12667]
  ube2j1 (107742990): ubiquitin-conjugating enzyme E2 J1 [K10578; EC 2.3.2.23]
  107743071: 78 kDa glucose-regulated protein [K09490; EC 5.6.1.10]
  107743126: B-cell receptor-associated protein 31 [K14009]
  yod1 (107743281): ubiquitin thioesterase OTU1 [K13719; EC 3.1.2.-]
  107743323: mannosyl-oligosaccharide 1,2-alpha-mannosidase IA-like [K01230; EC 3.2.1.113]
  107743336: protein transport protein SEC24 [K14007]
  107743417: endoplasmin-like [K09487]
  cryabb (107743805): alpha-crystallin B chain [K09542]
  107743868: calreticulin-like [K08057]
  107744323: Derlin-2/3 [K13989]
  hyou1 (107744629): hypoxia up-regulated protein 1 [K09486]
  107744844: dolichyl-diphosphooligosaccharide---protein glycosyltransferase subunit 1 (ribophorin I) [K12666]
  hsc70 (107745199): heat shock cognate 71 kDa protein-like [K03283]
  107745202: alpha-crystallin B chain-like [K09542]
  rpn2 (107745341): dolichyl-diphosphooligosaccharide--protein glycosyltransferase subunit 2 [K12667]
  107745421: translocon-associated protein subunit gamma [K13251]
  107745759: dnaJ homolog subfamily C member 5-like [K09525]
  107746060: calnexin-like isoform X1 [K08054]
  107746155: calnexin-like [K08054]
  107746458: ubiquitin-conjugating enzyme E2 D4-like [K06689; EC 2.3.2.23]
  107746475: TNF receptor-associated factor 2-like isoform X1 [K03173; EC 2.3.2.27]
  107746728: dnaJ homolog subfamily A member 1-like [K09502]
  107746855: LOW QUALITY PROTEIN: transitional endoplasmic reticulum ATPase-like [K13525]
  107746903: BAG family molecular chaperone regulator 1-like [K09555]
  107746911: E3 ubiquitin-protein ligase MARCH6 [K10661; EC 2.3.2.27]
  107747001: hypoxia up-regulated protein 1-like [K09486]
  hspa8 (107747002): heat shock cognate 71 kDa protein [K03283]
  dnajb1b (107747146): dnaJ homolog subfamily B member 1-like [K09507]
  107747398: tumor suppressor candidate 3-like [K19478]
  rad23aa (107747426): UV excision repair protein RAD23 homolog A-like [K10839]
  107747547: ubiquitin-conjugating enzyme E2 D2-like isoform X1 [K06689; EC 2.3.2.23]
  107747580: eukaryotic translation initiation factor 2-alpha kinase 3-like [K08860; EC 2.7.11.1]
  107747664: alpha-crystallin A chain-like [K09542]
  107747792: ubiquitin-conjugating enzyme E2 D4 [K06689; EC 2.3.2.23]
  107747974: F-box protein 6 [K10100]
  107747984: dnaJ homolog subfamily C member 5-like isoform X1 [K09525]
  107748391: protein transport protein SEC61 subunit alpha [K10956]
  107748584: heat shock cognate 71 kDa protein-like [K03283]
  107748685: peptide-N(4)-(N-acetyl-beta- glucosaminyl)asparagine amidase-like [K01456; EC 3.5.1.52]
  107748705: translocon-associated protein subunit beta [K13250]
  rbx1 (107748812): E3 ubiquitin-protein ligase RBX1 [K03868; EC 2.3.2.32]
  107748935: UDP-glucose:glycoprotein glucosyltransferase 1-like [K11718; EC 2.4.1.-]
  107749009: mitogen-activated protein kinase 10-like isoform X1 [K04440; EC 2.7.11.24]
  atxn3 (107749541): ataxin-3 [K11863; EC 3.4.22.-]
  107749704: wolfamin [K14020]
  107749768: ubiquitin-conjugating enzyme E2 D2-like isoform X1 [K06689; EC 2.3.2.23]
  107749843: protein transport protein SEC24 [K14007]
  107749917: mitogen-activated protein kinase 9-like [K04440; EC 2.7.11.24]
  107750080: UBX domain-containing protein 2A [K24349]
  107750244: ER degradation enhancer, mannosidase alpha-like 1 [K10084]
  107750248: protein transport protein SEC61 subunit alpha [K10956]
  107750337: ubiquitin-conjugating enzyme E2 D2-like [K06689; EC 2.3.2.23]
  107750782: ER degradation enhancer, mannosidase alpha-like 3 [K10086]
  107750920: calreticulin-like [K08057]
  107751236: F-box only protein 2-like [K10099]
  107751243: ubiquitin thioesterase OTU1-like [K13719; EC 3.1.2.-]
  107751398: heat shock cognate 71 kDa protein-like [K03283]
  bag2 (107751465): BAG family molecular chaperone regulator 2 [K09556]
  107751681: dolichyl-diphosphooligosaccharide--protein glycosyltransferase subunit STT3B-like isoform X1 [K07151; EC 2.4.99.18]
  107751700: E3 ubiquitin-protein ligase RNF5-like [K10666; EC 2.3.2.27]
  ero1a (107751763): ERO1-like protein alpha [K10950; EC 1.8.4.-]
  sec23b (107752097): protein transport protein SEC23 [K14006]
  107752434: calreticulin-like [K08057]
  107752457: E3 ubiquitin-protein ligase AMFR-like [K10636; EC 2.3.2.36]
  svip (107752470): small VCP/p97-interacting protein isoform X1 [K14014]
  107752763: translation initiation factor 2 subunit 1 [K03237]
  stub1 (107753027): STIP1 homology and U box-containing protein 1-like [K09561; EC 2.3.2.27]
  nploc4 (107753241): nuclear protein localization protein 4 homolog [K14015]
  107753598: protein disulfide-isomerase A3-like [K08056; EC 5.3.4.1]
  107753900: protein transport protein SEC23 [K14006]
  107754018: protein kinase C substrate 80K-H [K08288]
  107754819: protein disulfide-isomerase A3-like [K08056; EC 5.3.4.1]
  107755342: calpain-1 catalytic subunit-like isoform X1 [K01367; EC 3.4.22.52]
  capn8 (107755343): calpain-2 catalytic subunit-like [K03853; EC 3.4.22.53]
  107755344: calpain-2 catalytic subunit-like [K03853; EC 3.4.22.53]
  107755345: calpain-2 catalytic subunit-like [K03853; EC 3.4.22.53]
  107755373: dnaJ homolog subfamily C member 10-like [K09530; EC 1.8.4.-]
  107755457: nuclear protein localization protein 4 homolog [K14015]
  107755462: protein transport protein SEC24 [K14007]
  107755537: mitogen-activated protein kinase kinase kinase 5-like isoform X1 [K04426; EC 2.7.11.25]
  selenos (107755643): selenoprotein S [K14025]
  107755925: calpain-2 catalytic subunit-like [K03853; EC 3.4.22.53]
  107756491: neutral alpha-glucosidase AB-like [K05546; EC 3.2.1.207]
  107756640: F-box only protein 2-like [K10099]
  mapk9 (107756804): mitogen-activated protein kinase 9-like isoform X1 [K04440; EC 2.7.11.24]
  107756852: translocon-associated protein subunit alpha [K13249]
  107756885: ubiquilin [K04523]
  capn12 (107757007): calpain-1 catalytic subunit-like [K01367; EC 3.4.22.52]
  107757047: UV excision repair protein RAD23 homolog A-like [K10839]
  107757085: serine/threonine-protein kinase/endoribonuclease IRE1-like [K08852; EC 2.7.11.1, 3.1.26.-]
  107757715: apoptosis regulator Bcl-2-like [K02161]
  107757777: dnaJ homolog subfamily A member 2 [K09503]
  107757822: cullin-1 [K03347]
  107757847: protein transport protein SEC24 [K14007]
  107757866: GTP-binding protein SAR1b [K07953; EC 3.6.5.-]
  107757893: phospholipase A-2-activating protein [K14018]
  107757969: endoplasmic reticulum mannosyl-oligosaccharide 1,2-alpha-mannosidase-like [K23741; EC 3.2.1.209]
  107758230: calpain-1 catalytic subunit-like [K01367; EC 3.4.22.52]
  107758289: protein transport protein SEC61 subunit gamma and related proteins [K07342]
  ube2d2 (107758532): ubiquitin-conjugating enzyme E2 D2 [K06689; EC 2.3.2.23]
  107758586: dolichyl-diphosphooligosaccharide--protein glycosyltransferase subunit STT3A-like [K07151; EC 2.4.99.18]
  107758797: STIP1 homology and U box-containing protein 1-like [K09561; EC 2.3.2.27]
  tram1 (107758802): translocating chain-associated membrane protein 1 [K14010]

[Compounds on the reference map, across all species]
Calcium cation; (Glc)3 (GlcNAc)2 (Man)9 (Asn)1; (Glc)1 (GlcNAc)2 (Man)9 (Asn)1; (GlcNAc)2 (Man)9 (Asn)1; (GlcNAc)2 (Man)5 (Asn)1; (GlcNAc)2 (Man)8 (Asn)1

[Related pathways]
  N-Glycan biosynthesis; Proteasome; Protein export; Apoptosis
